Glycolysis in Melissococcus plutonius ATCC 35311

Class: Carbohydrate degradation. Proteins placed by automatic annotation (unreviewed entries).

Sub-pathway: D-glyceraldehyde 3-phosphate and glycerone phosphate from D-glucose
Step 2 of 4: glucose-6-phosphate isomerase (EC 5.3.1.9). Genes: pgi (MPTP_0996, F3YAC7)
  alpha-D-glucose 6-phosphate = beta-D-fructose 6-phosphate [RHEA:11816]
Step 3 of 4: 6-phosphofructokinase (EC 2.7.1.11). Genes: pfkA (MPTP_1341, F3YB93)
  beta-D-fructose 6-phosphate + ATP = beta-D-fructose 1,6-bisphosphate + ADP + H(+) [RHEA:16109]

Sub-pathway: D-glyceraldehyde 3-phosphate from glycerone phosphate
Step 1 of 1: triose-phosphate isomerase (EC 5.3.1.1). Genes: tpiA (MPTP_0880, F3YA14)
  D-glyceraldehyde 3-phosphate = dihydroxyacetone phosphate [RHEA:18585]

Sub-pathway: pyruvate from D-glyceraldehyde 3-phosphate
Step 2 of 5: phosphoglycerate kinase (EC 2.7.2.3). Genes: pgk (MPTP_0879, F3YA13)
  (2R)-3-phosphoglycerate + ATP = (2R)-3-phospho-glyceroyl phosphate + ADP [RHEA:14801]
Step 3 of 5: phosphoglycerate mutase (2,3-diphosphoglycerate-dependent) (EC 5.4.2.11); phosphoglycerate mutase (2,3-diphosphoglycerate-independent) (EC 5.4.2.12). Genes: gpmA (MPTP_0235, F3Y8A5)
  (2R)-2-phosphoglycerate = (2R)-3-phosphoglycerate [RHEA:15901]
Step 4 of 5: phosphopyruvate hydratase (EC 4.2.1.11). Genes: eno (MPTP_0881, F3YA15)
  (2R)-2-phosphoglycerate = phosphoenolpyruvate + H2O [RHEA:10164]
Step 5 of 5: pyruvate kinase (EC 2.7.1.40). Genes: MPTP_1340 (F3YB92)
  pyruvate + ATP = phosphoenolpyruvate + ADP + H(+) [RHEA:18157]
